Pinene, camphor and geraniol degradation - Shewanella decolorationis
KEGG pathway sdeo00907
Organism: Shewanella decolorationis (Prokaryotes > Bacteria > other Gammaproteobacteria > Shewanella)
Derived from the reference map by orthology, which does not show that the pathway is active here.
Class: Metabolism > Metabolism of terpenoids and polyketides

[Reactions]
- 3-Hydroxy-3-(4-methylpent-3-en-1-yl)glutaryl-CoA => 7-Methyl-3-oxo-6-octenoyl-CoA. 3-Hydroxy-3-(4-methylpent-3-en-1-yl)glutaryl-CoA <=> 7-Methyl-3-oxo-6-octenoyl-CoA + Acetate (R08090, EC 4.1.3.4). Catalysed by hydroxymethylglutaryl-CoA lyase: D0436_09325.
- 7-Methyl-3-oxo-6-octenoyl-CoA => 5-Methylhex-4-enoyl-CoA. 7-Methyl-3-oxo-6-octenoyl-CoA + CoA <=> 5-Methylhex-4-enoyl-CoA + Acetyl-CoA (R08091, EC 2.3.1.16). Catalysed by acetyl-CoA acyltransferase: fadA (D0436_00210), fadI (D0436_08350).
- (2E)-5-Methylhexa-2,4-dienoyl-CoA => 3-Hydroxy-5-methylhex-4-enoyl-CoA. (2E)-5-Methylhexa-2,4-dienoyl-CoA + H2O <=> 3-Hydroxy-5-methylhex-4-enoyl-CoA (R08093, EC 4.2.1.17). Catalysed by 3-hydroxyacyl-CoA dehydrogenase / enoyl-CoA hydratase / 3-hydroxybutyryl-CoA epimerase: fadJ (D0436_08355); 3-hydroxyacyl-CoA dehydrogenase / enoyl-CoA hydratase / 3-hydroxybutyryl-CoA epimerase / enoyl-CoA isomerase: fadB (D0436_00215).
- 3-Hydroxy-5-methylhex-4-enoyl-CoA => 5-Methyl-3-oxo-4-hexenoyl-CoA. 3-Hydroxy-5-methylhex-4-enoyl-CoA + NAD+ <=> 5-Methyl-3-oxo-4-hexenoyl-CoA + NADH + H+ (R08094, EC 1.1.1.35). Catalysed by 3-hydroxyacyl-CoA dehydrogenase / enoyl-CoA hydratase / 3-hydroxybutyryl-CoA epimerase: fadJ; 3-hydroxyacyl-CoA dehydrogenase / enoyl-CoA hydratase / 3-hydroxybutyryl-CoA epimerase / enoyl-CoA isomerase: fadB.
- 5-Methyl-3-oxo-4-hexenoyl-CoA => 3-Methylcrotonyl-CoA. 5-Methyl-3-oxo-4-hexenoyl-CoA + CoA <=> 3-Methylcrotonyl-CoA + Acetyl-CoA (R08095, EC 2.3.1.16). Catalysed by acetyl-CoA acyltransferase: fadA, fadI.
- cis-2-Methyl-5-isopropylhexa-2,5-dienoyl-CoA => 3-Hydroxy-2,6-dimethyl-5-methylene-heptanoyl-CoA. cis-2-Methyl-5-isopropylhexa-2,5-dienoyl-CoA + H2O <=> 3-Hydroxy-2,6-dimethyl-5-methylene-heptanoyl-CoA (R06411, EC 4.2.1.17). Catalysed by 3-hydroxyacyl-CoA dehydrogenase / enoyl-CoA hydratase / 3-hydroxybutyryl-CoA epimerase: fadJ; 3-hydroxyacyl-CoA dehydrogenase / enoyl-CoA hydratase / 3-hydroxybutyryl-CoA epimerase / enoyl-CoA isomerase: fadB.
- trans-2-Methyl-5-isopropylhexa-2,5-dienoyl-CoA => 3-Hydroxy-2,6-dimethyl-5-methylene-heptanoyl-CoA. trans-2-Methyl-5-isopropylhexa-2,5-dienoyl-CoA + H2O <=> 3-Hydroxy-2,6-dimethyl-5-methylene-heptanoyl-CoA (R06412, EC 4.2.1.17). Catalysed by 3-hydroxyacyl-CoA dehydrogenase / enoyl-CoA hydratase / 3-hydroxybutyryl-CoA epimerase: fadJ; 3-hydroxyacyl-CoA dehydrogenase / enoyl-CoA hydratase / 3-hydroxybutyryl-CoA epimerase / enoyl-CoA isomerase: fadB.
